Organism: Schizosaccharomyces pombe

Inferred computationally, by protein orthology, from the curated human pathway; names of forms and residue numbers follow that pathway's proteins.

Steps, following the curated links (steps without a link are placed after those that make their inputs):

(1) Formation of Okazaki fragments
Reaction: Processive complex -> Processive complex:Okazaki fragment complex
Location: nucleoplasm
Catalysed by: DNA Polymerase delta tetramer, DNA-directed DNA polymerase activity (EC 2.7.7.7)
Where:
  Processive complex = complex of DNA Polymerase delta tetramer, RNA primer-DNA primer:origin duplex:PCNA
  DNA Polymerase delta tetramer = complex of cdm1, cdc1, POLD1 (pol3), cdc27
  RNA primer-DNA primer:origin duplex:PCNA = complex of PCNA homotrimer, RNA primer-DNA primer:origin duplex
  PCNA homotrimer = complex of 3 pcn1
  RNA primer-DNA primer:origin duplex = complex of DNA primer, RNA primer:origin duplex:DNA polymerase alpha:primase complex
  RNA primer:origin duplex:DNA polymerase alpha:primase complex = complex of RNA primer, ARS, DNA polymerase alpha:primase
  DNA polymerase alpha:primase = complex of spb70, POLA1 (pol1), PRIM1:PRIM2
  PRIM1:PRIM2 = complex of PRIM2 (spp2), PRIM1 (spp1)
  Processive complex:Okazaki fragment complex = complex of Processive complex, Okazaki fragment
References, PMID: 1328683, 8144677, 1671046, 8104944, 1974050, 9081985
Follows, from another pathway: Formation of Processive Complex
Followed by: step 2

(2) Formation of the Flap Intermediate
Reaction: Processive complex:Okazaki fragment complex -> Processive complex:Okazaki fragment:Flap
Location: nucleoplasm
Where:
  Processive complex:Okazaki fragment:Flap = complex of Flap, Processive complex:Okazaki fragment complex
References, PMID: 7711022, 11724925, 11473323
Followed by: Removal of the Flap Intermediate

(3) Joining of adjacent Okazaki fragments
Reaction: Okazaki fragment -> ligated okazaki fragment
Location: nucleoplasm
Catalysed by: LIG1 (cdc17), DNA ligase activity (EC 6.5.1)
References, PMID: 10959839, 9759502, 8392066, 9081985
Follows, from another pathway: Removal of remaining Flap

Participating genes (sub-pathways included) (14): cdc1, cdc17, cdc27, cdm1, dna2, pcn1, pol1, pol3, rad2, spb70, spp1, spp2, ssb2, ssb3

Name of the pathway: Processive synthesis on the lagging strand
Reactome R-SPO-69183

Part of: Lagging Strand Synthesis
Child pathways:
- Removal of the Flap Intermediate

References, PMID: 1671046